Organism: Actinidia chinensis
Source: MapMan bin assignment (PLAZA 5.0)

Synthetase (1):
Actinidia06301

Bifunctional dehydrogenase and cyclohydrolase (4):
Actinidia09999 Actinidia24330 Actinidia33432 Actinidia11469

Synthetase (1):
Actinidia17779

Reductase (1):
Actinidia18382

Cycloligase (1):
Actinidia04943

MapMan bin: Coenzyme metabolism > tetrahydrofolate metabolism > tetrahydrofolate (THF) interconversions
Identifier: 7.5.7
Parent bin: Coenzyme metabolism > tetrahydrofolate metabolism
Child terms with annotated genes: Coenzyme metabolism > tetrahydrofolate metabolism > tetrahydrofolate (THF) interconversions > 10-formyl-THF synthetase (1); Coenzyme metabolism > tetrahydrofolate metabolism > tetrahydrofolate (THF) interconversions > bifunctional 5,10-methylene-THF dehydrogenase and 5,10-methenyl-THF cyclohydrolase (4); Coenzyme metabolism > tetrahydrofolate metabolism > tetrahydrofolate (THF) interconversions > 5,10-methenyl-THF synthetase (1); Coenzyme metabolism > tetrahydrofolate metabolism > tetrahydrofolate (THF) interconversions > 5,10-methylene-THF reductase (1); Coenzyme metabolism > tetrahydrofolate metabolism > tetrahydrofolate (THF) interconversions > 5-formyl-THF cycloligase (1)
